Organism: Geobacillus zalihae. Proteins placed by automatic annotation (unreviewed entries).

Sub-pathway: AMP from ADP
Step 1 of 1: adenylate kinase (EC 2.7.4.3). Genes: adk (IC807_14235, A0A7H1RTE8)
  AMP + ATP = 2 ADP [RHEA:12973]

Sub-pathway: AMP from adenine
Step 1 of 1: adenine phosphoribosyltransferase (EC 2.4.2.7). Genes: apt (IC807_09040, A0A1V9BZ58)
  AMP + diphosphate = 5-phospho-alpha-D-ribose 1-diphosphate + adenine [RHEA:16609]

Pathway: AMP biosynthesis via salvage pathway (purine metabolism) in Geobacillus zalihae.
